Organism: Zunongwangia profunda SM-A87. Proteins placed by automatic annotation (unreviewed entries).

Sub-pathway: L-homocysteine from O-succinyl-L-homoserine
Step 1 of 1. Genes: metZ (ZPR_3634, D5BKN2)
  O-succinyl-L-homoserine + hydrogen sulfide = L-homocysteine + succinate [RHEA:27826]

Sub-pathway: L-homoserine from L-aspartate
Step 1 of 3: aspartate kinase (EC 2.7.2.4). Genes: ZPR_2577 (D5BEE1), ZPR_0465 (D5BEU4)
  L-aspartate + ATP = 4-phospho-L-aspartate + ADP [RHEA:23776]
Step 1 of 3: aspartate kinase (EC 2.7.2.4); homoserine dehydrogenase (EC 1.1.1.3). Genes: ZPR_2267 (D5BBZ2), ZPR_3623 (D5BKM1)
  L-aspartate + ATP = 4-phospho-L-aspartate + ADP [RHEA:23776]
  L-homoserine + NAD(+) = L-aspartate 4-semialdehyde + NADH + H(+) [RHEA:15757]
  L-homoserine + NADP(+) = L-aspartate 4-semialdehyde + NADPH + H(+) [RHEA:15761]
Step 2 of 3: aspartate-semialdehyde dehydrogenase (EC 1.2.1.11). Genes: asd (ZPR_4613, D5BDK7)
  L-aspartate 4-semialdehyde + phosphate + NADP(+) = 4-phospho-L-aspartate + NADPH + H(+) [RHEA:24284]

Sub-pathway: L-methionine from L-homocysteine (MetH route)
Step 1 of 1: methionine synthase (EC 2.1.1.13). Genes: ZPR_3625 (D5BKM3)
  (6S)-5-methyl-5,6,7,8-tetrahydrofolate + L-homocysteine = (6S)-5,6,7,8-tetrahydrofolate + L-methionine [RHEA:11172]

Pathway: L-methionine biosynthesis via de novo pathway (amino-acid biosynthesis) in Zunongwangia profunda SM-A87.
